Organism: Platysternon megacephalum. Proteins placed by automatic annotation (unreviewed entries).

Sub-pathway: (S)-tetrahydrodipicolinate from L-aspartate
Step 3 of 4: 4-hydroxy-tetrahydrodipicolinate synthase (EC 4.3.3.7). Genes: DR999_PMT23089 (A0A4D9DDI9)
  L-aspartate 4-semialdehyde + pyruvate = (2S,4S)-4-hydroxy-2,3,4,5-tetrahydrodipicolinate + H2O + H(+) [RHEA:34171]

Pathway: L-lysine biosynthesis via DAP pathway (amino-acid biosynthesis) in Platysternon megacephalum.
